# Glycerolipid metabolism - Bradyrhizobium lupini
KEGG pathway blup00561
Organism: Bradyrhizobium lupini (Prokaryotes > Bacteria > Alphaproteobacteria > Bradyrhizobium)
Derived from the reference map by orthology, which does not show that the pathway is active here.
Only part of this genome's gene assignments is listed here.
Class: Metabolism > Lipid metabolism

Reactions
- Glycerol => sn-Glycerol 3-phosphate. ATP + Glycerol <=> ADP + sn-Glycerol 3-phosphate (R00847, EC 2.7.1.30). Catalysed by glycerol kinase: glpK (AB3L03_13975).
- Acyl phosphate + sn-Glycerol 3-phosphate => 1-Acyl-sn-glycerol 3-phosphate. Acyl phosphate + sn-Glycerol 3-phosphate <=> 1-Acyl-sn-glycerol 3-phosphate + Orthophosphate (R12241, EC 2.3.1.275). Catalysed by acyl phosphate:glycerol-3-phosphate acyltransferase: plsY (AB3L03_35090), plsY (AB3L03_35185).
- 1,2-Diacyl-sn-glycerol => Phosphatidate. ATP + 1,2-Diacyl-sn-glycerol <=> ADP + Phosphatidate (R02240, EC 2.7.1.107). Catalysed by diacylglycerol kinase (ATP): AB3L03_03985.
- 1,2-Diacyl-sn-glycerol => 1,2-Diacyl-3-alpha-D-glucosyl-sn-glycerol. UDP-glucose + 1,2-Diacyl-sn-glycerol <=> UDP + 1,2-Diacyl-3-alpha-D-glucosyl-sn-glycerol (R10850, EC 2.4.1.337). Catalysed by 1,2-diacylglycerol 3-alpha-glucosyltransferase/glucuronosyltransferase: AB3L03_26065.
- D-Glyceraldehyde <=> D-Glycerate. D-Glyceraldehyde + NAD+ + H2O <=> D-Glycerate + NADH + H+ (R01752, EC 1.2.1.3). Catalysed by aldehyde dehydrogenase (NAD+): AB3L03_22045.
- Acyl-[acyl-carrier protein] => Acyl phosphate. Acyl-[acyl-carrier protein] + Orthophosphate <=> Acyl phosphate + Acyl-carrier protein (R12240, EC 2.3.1.274). Catalysed by phosphate acyltransferase: plsX (AB3L03_35565).
